Citric Acid Cycle in Orientia tsutsugamushi str Boryong
Subsystem of EMBL GEMs Orientia tsutsugamushi str Boryong, a genome-scale metabolic model of Orientia tsutsugamushi str Boryong. It holds 7 reactions and 6 genes.
The model file names no subsystems; reactions are grouped by the subsystem or pathway that their identifiers have in BiGG, VMH, KEGG or MetaCyc, so a group may be only a fragment of its pathway.

1. Aconitase, EC 4.2.1.3
   Citrate ⇌ Isocitrate  (cytosol)
   Genes: WP_080571884.1

2. Aconitase (half-reaction B, Isocitrate hydro-lyase), EC 4.2.1.3
   Cis-Aconitate + H2O ⇌ Isocitrate  (cytosol)
   Genes: WP_080571884.1

3. Aconitase (half-reaction A, Citrate hydro-lyase), EC 4.2.1.3
   Citrate ⇌ Cis-Aconitate + H2O  (cytosol)
   Genes: WP_080571884.1

4. Oxoglutarate dehydrogenase (dihydrolipoamide S-succinyltransferase), EC 2.3.1.61
   CoA + S Succinyldihydrolipoamide → Succinyl-CoA + Dihydrolipoamide  (cytosol)
   Genes: WP_011944912.1

5. Succinyl-CoA synthetase (ADP-forming), EC 6.2.1.5
   ATP + CoA + Succinate ⇌ ADP + Phosphate + Succinyl-CoA  (cytosol)
   Genes: WP_011944297.1 and WP_011944298.1

6. Fumarase, EC 4.2.1.2
   Fumarate + H2O ⇌ L-Malate  (cytosol)
   Genes: WP_011944594.1

7. Malate dehydrogenase, EC 1.1.1.37
   L-Malate + NAD+ ⇌ H+ + NADH + Oxaloacetate  (cytosol)
   Genes: WP_011945077.1

Genes: WP_080571884.1, WP_011944912.1, WP_011944594.1, WP_011945077.1, WP_011944297.1, WP_011944298.1